# N-Glycan biosynthesis - Candida albicans
KEGG pathway cal00510
Organism: Candida albicans (Eukaryotes > Fungi > Ascomycetes > Pichiomycetes)
Projected from a reference pathway through KEGG orthologs, so not all of it need apply to this organism.
Class: Metabolism > Glycan biosynthesis and metabolism

N-glycans or asparagine-linked glycans are major constituents of glycoproteins in eukaryotes. N-glycans are covalently attached to asparagine with the consensus sequence of Asn-X-Ser/Thr by an N-glycosidic bond, GlcNAc b1- Asn. Biosynthesis of N-glycans begins on the cytoplasmic face of the ER membrane with the transferase reaction of UDP-GlcNAc and the lipid-like precursor P-Dol (dolichol phosphate) to generate GlcNAc a1- PP-Dol. After sequential addition of monosaccharides by ALG glycosyltransferases, the N-glycan precursor is attached by the OST (oligosaccharyltransferase) complex to the polypeptide chain that is being synthesized and translocated through the ER membrane. The protein-bound N-glycan precursor is subsequently trimmed, extended, and modified in the ER and Golgi by a complex series of reactions catalyzed by membrane-bound glycosidases and glycosyltransferases. N-glycans thus synthesized are classified into three types: high-mannose type, complex type, and hybrid type. Defects in N-glycan biosynthesis lead to a variety of human diseases known as congenital disorders of glycosylation.

N-glycan precursor biosynthesis (module M00055, complete in this genome)
1. Dolichyl phosphate => N-Acetyl-D-glucosaminyldiphosphodolichol. UDP-N-acetyl-alpha-D-glucosamine + Dolichyl phosphate <=> UMP + N-Acetyl-D-glucosaminyldiphosphodolichol (R05969, EC 2.7.8.15). Catalysed by UDP-N-acetylglucosamine--dolichyl-phosphate N-acetylglucosaminephosphotransferase: ALG7 (CAALFM_C207940CA).
2. N-Acetyl-D-glucosaminyldiphosphodolichol => N,N'-Chitobiosyldiphosphodolichol. UDP-N-acetyl-D-glucosamine + N-Acetyl-D-glucosaminyldiphosphodolichol <=> UDP + N,N'-Chitobiosyldiphosphodolichol (R05970, EC 2.4.1.141). Catalysed by beta-1,4-N-acetylglucosaminyltransferase: CaO19.6025 (CAALFM_C100810WA); beta-1,4-N-acetylglucosaminyltransferase: CaO19.5363 (CAALFM_C210790CA).
3. N,N'-Chitobiosyldiphosphodolichol => (GlcNAc)2 (Man)1 (PP-Dol)1. GDP-D-mannose + N,N'-Chitobiosyldiphosphodolichol <=> GDP + G00003 (R05972, EC 2.4.1.142). Catalysed by beta-1,4-mannosyltransferase: ALG1 (CAALFM_C406000WA).
4. (GlcNAc)2 (Man)1 (PP-Dol)1 => (GlcNAc)2 (Man)2 (PP-Dol)1. GDP-D-mannose + G00003 <=> GDP + G00004 (R05973, EC 2.4.1.132). Catalysed by alpha-1,3/alpha-1,6-mannosyltransferase: ALG2 (CAALFM_C604030WA).
5. (GlcNAc)2 (Man)2 (PP-Dol)1 => (GlcNAc)2 (Man)3 (PP-Dol)1. GDP-D-mannose + G00004 <=> GDP + G00005 (R06238, EC 2.4.1.257). Catalysed by alpha-1,3/alpha-1,6-mannosyltransferase: ALG2.
6. (GlcNAc)2 (Man)3 (PP-Dol)1 => (GlcNAc)2 (Man)4 (PP-Dol)1. G00005 + GDP-D-mannose <=> G10526 + GDP (R06127, EC 2.4.1.131). Catalysed by alpha-1,2-mannosyltransferase: ALG11 (CAALFM_C602270CA).
7. (GlcNAc)2 (Man)4 (PP-Dol)1 => (GlcNAc)2 (Man)5 (PP-Dol)1. G10526 + GDP-D-mannose <=> G00006 + GDP (R06128, EC 2.4.1.131). Catalysed by alpha-1,2-mannosyltransferase: ALG11.
8. (GlcNAc)2 (Man)5 (PP-Dol)1 => (GlcNAc)2 (Man)6 (PP-Dol)1. Dolichyl phosphate D-mannose + G00006 <=> Dolichyl phosphate + G10595 (R06258, EC 2.4.1.258). Catalysed by alpha-1,3-mannosyltransferase: CaO19.1092 (CAALFM_C604340WA).
9. (GlcNAc)2 (Man)6 (PP-Dol)1 => (GlcNAc)2 (Man)7 (PP-Dol)1. Dolichyl phosphate D-mannose + G10595 <=> Dolichyl phosphate + G10596 (R06259, EC 2.4.1.259). Catalysed by alpha-1,2-mannosyltransferase: ALG9 (CAALFM_C107250CA).
10. (GlcNAc)2 (Man)7 (PP-Dol)1 => (GlcNAc)2 (Man)8 (PP-Dol)1. Dolichyl phosphate D-mannose + G10596 <=> Dolichyl phosphate + G10597 (R06260, EC 2.4.1.260). Catalysed by alpha-1,6-mannosyltransferase: ECM39 (CAALFM_C702970WA).
11. (GlcNAc)2 (Man)8 (PP-Dol)1 => (GlcNAc)2 (Man)9 (PP-Dol)1. Dolichyl phosphate D-mannose + G10597 <=> Dolichyl phosphate + G00007 (R06261, EC 2.4.1.261). Catalysed by alpha-1,2-mannosyltransferase: ALG9.
12. From the substrate of step 1: Dolichyl phosphate => Dolichyl beta-D-glucosyl phosphate. UDP-glucose + Dolichyl phosphate <=> UDP + Dolichyl beta-D-glucosyl phosphate (R01005, EC 2.4.1.117). Catalysed by dolichyl-phosphate beta-glucosyltransferase: ALG5 (CAALFM_CR02790CA).
13. Dolichyl beta-D-glucosyl phosphate + (GlcNAc)2 (Man)9 (PP-Dol)1 => (Glc)1 (GlcNAc)2 (Man)9 (PP-Dol)1. Dolichyl D-glucosyl phosphate + G00007 <=> Dolichyl phosphate + G10598 (R06262, EC 2.4.1.267). Catalysed by alpha-1,3-glucosyltransferase: ALG6 (CAALFM_CR06900CA).
14. (Glc)1 (GlcNAc)2 (Man)9 (PP-Dol)1 => (Glc)2 (GlcNAc)2 (Man)9 (PP-Dol)1. Dolichyl D-glucosyl phosphate + G10598 <=> Dolichyl phosphate + G10599 (R06263, EC 2.4.1.265). Catalysed by alpha-1,3-glucosyltransferase: ALG8 (CAALFM_C301880WA).
15. (Glc)2 (GlcNAc)2 (Man)9 (PP-Dol)1 => (Glc)3 (GlcNAc)2 (Man)9 (PP-Dol)1. Dolichyl D-glucosyl phosphate + G10599 <=> Dolichyl phosphate + G00008 (R06264, EC 2.4.1.256). Catalysed by alpha-1,2-glucosyltransferase: DIE2 (CAALFM_C305340WA).

N-glycan precursor trimming (module M00073, partly present)
1. (Glc)3 (GlcNAc)2 (Man)9 (Asn)1 => (Glc)2 (GlcNAc)2 (Man)9 (Asn)1. H2O + G00009 <=> beta-D-Glucose + G00171 (R05979, EC 3.2.1.106). Catalysed by mannosyl-oligosaccharide glucosidase: CWH41 (CAALFM_C406100WA).
2. (Glc)2 (GlcNAc)2 (Man)9 (Asn)1 => (Glc)1 (GlcNAc)2 (Man)9 (Asn)1. H2O + G00171 <=> D-Glucose + G00010 (R05980, EC 3.2.1.207). Catalysed by mannosyl-oligosaccharide alpha-1,3-glucosidase: ROT2 (CAALFM_C500220WA).
3. (Glc)1 (GlcNAc)2 (Man)9 (Asn)1 => (GlcNAc)2 (Man)9 (Asn)1. H2O + G00010 <=> D-Glucose + G00011 (R05981, EC 3.2.1.207). Catalysed by mannosyl-oligosaccharide alpha-1,3-glucosidase: ROT2.
4. (GlcNAc)2 (Man)9 (Asn)1 => (GlcNAc)2 (Man)8 (Asn)1. H2O + G00011 <=> D-Mannose + G10694 (R06722, EC 3.2.1.209). Catalysed by endoplasmic reticulum Man9GlcNAc2 1,2-alpha-mannosidase: MNS1 (CAALFM_C103730CA).
5. (GlcNAc)2 (Man)8 (Asn)1 => (GlcNAc)2 (Man)5 (Asn)1. Reaction R12479. No gene is listed for this step.

Further reactions
(Glc)3 (GlcNAc)2 (Man)9 (PP-Dol)1 + Protein asparagine => Dolichyl diphosphate + (Glc)3 (GlcNAc)2 (Man)9 (Asn)1. Protein asparagine + G00008 <=> Dolichyl diphosphate + G00009 (R05976, EC 2.4.99.18). Catalysed by dolichyl-diphosphooligosaccharide---protein glycosyltransferase subunit 4: CAALFM_C209910CA; dolichyl-diphosphooligosaccharide---protein glycosyltransferase: STT3 (CAALFM_C201670CA); dolichyl-diphosphooligosaccharide---protein glycosyltransferase subunit 1 (ribophorin I): OST1 (CAALFM_C305530WA); dolichyl-diphosphooligosaccharide---protein glycosyltransferase subunit 2 (ribophorin II): CaO19.3060 (CAALFM_C103600WA); dolichyl-diphosphooligosaccharide---protein glycosyltransferase subunit DAD1/OST2: CaO19.1761 (CAALFM_C210200WA); dolichyl-diphosphooligosaccharide---protein glycosyltransferase subunit 3/6: CaO19.7426 (CAALFM_C306410CA), CaO19.3994 (CAALFM_C505020CA); dolichyl-diphosphooligosaccharide---protein glycosyltransferase subunit DDOST/WBP1: WBP1 (CAALFM_C111170WA).
Dolichol => Dolichyl phosphate. CTP + Dolichol <=> CDP + Dolichyl phosphate (R01018, EC 2.7.1.108). Catalysed by dolichol kinase: CaO19.261 (CAALFM_C302690CA).
GDP-mannose + Dolichyl phosphate => Dolichyl phosphate D-mannose. GDP-mannose + Dolichyl phosphate <=> GDP + Dolichyl phosphate D-mannose (R01009, EC 2.4.1.83). Catalysed by dolichol-phosphate mannosyltransferase: DPM1 (CAALFM_C108010WA); dolichol phosphate-mannose biosynthesis regulatory protein: DPM2 (CAALFM_C600420WA); dolichol-phosphate mannosyltransferase subunit 3: DPM3 (CAALFM_C401920WA).
Dolichyl diphosphate => Dolichyl phosphate. Dolichyl diphosphate + H2O <=> Dolichyl phosphate + Orthophosphate (R01004, EC 3.6.1.43). Catalysed by dolichyldiphosphatase: CWH8 (CAALFM_C102250WA).
Polyprenol => Dolichol. Dolichol + NADP+ <=> Polyprenol + NADPH + H+ (R12299, EC 1.3.1.94). Catalysed by 3-oxo-5-alpha-steroid 4-dehydrogenase 3 / polyprenol reductase: DFG10 (CAALFM_C208970CA).
ditrans,polycis-Polyprenal => Dolichal. Dolichal + NADP+ <=> ditrans,polycis-Polyprenal + NADPH + H+ (R13444, EC 1.3.1.94). Catalysed by 3-oxo-5-alpha-steroid 4-dehydrogenase 3 / polyprenol reductase: DFG10.

Compounds on the reference map, across all species
GDP-mannose; Dolichyl phosphate; Dolichol; Dolichyl diphosphate; Dolichyl beta-D-glucosyl phosphate; Protein asparagine; Dolichyl phosphate D-mannose; Polyprenol; ditrans,polycis-Polyprenal; Dolichal; N-Acetyl-D-glucosaminyldiphosphodolichol; N,N'-Chitobiosyldiphosphodolichol; (GlcNAc)2 (Man)1 (PP-Dol)1; (GlcNAc)2 (Man)2 (PP-Dol)1; (GlcNAc)2 (Man)3 (PP-Dol)1; (GlcNAc)2 (Man)5 (PP-Dol)1; (GlcNAc)2 (Man)9 (PP-Dol)1; (Glc)3 (GlcNAc)2 (Man)9 (PP-Dol)1; (Glc)3 (GlcNAc)2 (Man)9 (Asn)1; (Glc)1 (GlcNAc)2 (Man)9 (Asn)1; (GlcNAc)2 (Man)9 (Asn)1; (GlcNAc)2 (Man)5 (Asn)1; (GlcNAc)3 (Man)5 (Asn)1; (GlcNAc)3 (Man)3 (Asn)1; (GlcNAc)4 (Man)3 (Asn)1; Core fucose; (Gal)2 (GlcNAc)4 (LFuc)1 (Man)3 (Asn)1; DS 3; (GlcNAc)5 (Man)3 (Asn)1; (GlcNAc)5 (Man)3 (Asn)1; (GlcNAc)6 (Man)3 (Asn)1; (GlcNAc)7 (Man)3 (Asn)1; (Glc)2 (GlcNAc)2 (Man)9 (Asn)1; (GlcNAc)2 (Man)4 (PP-Dol)1; (GlcNAc)2 (Man)6 (PP-Dol)1; (GlcNAc)2 (Man)7 (PP-Dol)1; (GlcNAc)2 (Man)8 (PP-Dol)1; (Glc)1 (GlcNAc)2 (Man)9 (PP-Dol)1; (Glc)2 (GlcNAc)2 (Man)9 (PP-Dol)1; (GlcNAc)2 (Man)8 (Asn)1

Modules complete in this genome
N-glycan precursor biosynthesis (M00055)
N-glycosylation by oligosaccharyltransferase (M00072)

Related pathways
Fructose and mannose metabolism; Other glycan degradation; Various types of N-glycan biosynthesis; Mannose type O-glycan biosynthesis; Amino sugar and nucleotide sugar metabolism; Glycosylphosphatidylinositol (GPI)-anchor biosynthesis; Terpenoid backbone biosynthesis

References
Schutzbach JS. The role of the lipid matrix in the biosynthesis of dolichyl-linked oligosaccharides. Glycoconj J 14:175-82 (1997) PMID:9111134
Oriol R et al. Common origin and evolution of glycosyltransferases using Dol-P-monosaccharides as donor substrate. Mol Biol Evol 19:1451-63 (2002) doi:10.1093/oxfordjournals.molbev.a004208
Thiel C et al. A new type of congenital disorders of glycosylation (CDG-Ii) provides new insights into the early steps of dolichol-linked oligosaccharide biosynthesis. J Biol Chem 278:22498-505 (2003) doi:10.1074/jbc.M302850200
Cipollo JF et al. The yeast ALG11 gene specifies addition of the terminal alpha 1,2-Man to the Man5GlcNAc2-PP-dolichol N-glycosylation intermediate formed on the cytosolic side of the endoplasmic reticulum. J Biol Chem 276:21828-40 (2001) doi:10.1074/jbc.M010896200
Frank CG and Aebi M. ALG9 mannosyltransferase is involved in two different steps of lipid-linked oligosaccharide biosynthesis. Glycobiology 15:1156-63 (2005) doi:10.1093/glycob/cwj002
O'Reilly MK et al. In vitro evidence for the dual function of Alg2 and Alg11: essential mannosyltransferases in N-linked glycoprotein biosynthesis. Biochemistry 45:9593-603 (2006) doi:10.1021/bi060878o
